Pathway: Exopolysaccharide biosynthesis - Kyrpidia spormannii
KEGG pathway kyr00543
Organism: Kyrpidia spormannii (Prokaryotes > Bacteria > Bacilli > Kyrpidia)
Projected from a reference pathway through KEGG orthologs, so not all of it need apply to this organism.
Class: Metabolism > Glycan biosynthesis and metabolism

Extracellular polysaccharides or exopolysaccharides (EPS) are diverse macromolecules synthesized by microorganisms and secreted into the surrounding environment. Major parts of biofilms for bacterial communities are formed by exopolysaccharides, such as colonic acid, alginate, Psl polysaccharide, poly-N-acetyl-glucosamine and vibrio polysaccharide. Other examples of EPSs include amylovoran and stewartan in plant-pathogenic bacteria, as well as industrially used xanthan.

Genes:
CVV65_04895: glycosyl transferase family 1 [K20999]
cysE (CVV65_00680): serine O-acetyltransferase [K00640; EC 2.3.1.30]
CVV65_02005: hypothetical protein [K16555; EC 2.4.-.-]
